GDP-alpha-D-mannose biosynthesis in Microterricola gilva

Class: Nucleotide-sugar biosynthesis. Proteins placed by automatic annotation (unreviewed entries).

Other members. Genes: EV379_2650 (A0A4V2GB03)
